# Coenzyme metabolism > phylloquinone biosynthesis > multifunctional phylloquinone biosynthesis protein (PHYLLO)

Organism: Zoysia japonica ssp. nagirizaki
Source: MapMan bin assignment (PLAZA 5.0)

Genes assigned to this bin (1):
- Zjn_sc00037.1.g03090.1.sm.mkhc

Identifier: 7.14.3
Parent bin: Coenzyme metabolism > phylloquinone biosynthesis
